Glutathione metabolism in Selenomonas bovis 8 14 1
Subsystem of AGORA2 Selenomonas bovis 8 14 1, a genome-scale metabolic model of Selenomonas bovis 8 14 1, version 2.01. It holds 3 reactions and 4 genes.

1. Alanyl Aminopeptidase (Cys-Gly), EC 3.4.11.1, 3.4.11.2, 3.4.11.23, 3.4.13.-, 3.4.13.18
   L-cysteinylglycine + H2O → L-cysteine + Glycine  (cytosol)
   Genes: T485_RS0109835 or T485_RS0101700 or T485_RS0104120
   Rhea 28786; KEGG R00899; MetaNetX MNXR95828

2. Glutathione Peroxidase, EC 1.11.1.9
   2 Reduced glutathione + Hydrogen peroxide → Oxidized glutathione + 2 H2O  (cytosol)
   Genes: T485_RS0102715
   MetaNetX MNXR2828

3. glutathione disulfide reductase, EC 1.8.1.7
   2 Reduced glutathione + NADP+ ⇌ Oxidized glutathione + H+ + NADPH  (cytosol)
   MetaNetX MNXR2826

Genes: T485_RS0109835, T485_RS0101700, T485_RS0104120, T485_RS0102715